Non-homologous end-joining - Streptomyces cavourensis
KEGG pathway scav03450
Organism: Streptomyces cavourensis (Prokaryotes > Bacteria > Actinomycetota > Streptomyces)
Projected from a reference pathway through KEGG orthologs, so not all of it need apply to this organism.
Class: Genetic Information Processing > Replication and repair

[Genes]
  CVT27_23835: Ku protein [K10979]
  CVT27_23830: ATP-dependent DNA ligase [K01971; EC 6.5.1.1]
